Pentose and glucuronate interconversion in Ruminiclostridium hungatei

Class: Carbohydrate metabolism. Proteins placed by automatic annotation (unreviewed entries).

Member: glucuronate isomerase (EC 5.3.1.12). Genes: uxaC (CLHUN_06920, A0A1V4SPJ0)
  D-glucuronate = D-fructuronate [RHEA:13049]
  aldehydo-D-galacturonate = keto-D-tagaturonate [RHEA:27702]
Member: mannonate dehydratase (EC 4.2.1.8). Genes: uxuA (CLHUN_05370, A0A1V4SP15)
  D-mannonate = 2-dehydro-3-deoxy-D-gluconate + H2O [RHEA:20097]
